EMBL GEMs Hespellia stercorisuis DSM 15480: Methylglyoxal Metabolism
Organism: Hespellia stercorisuis DSM 15480
4 reactions and 6 genes.
The model file names no subsystems; reactions are grouped by the subsystem or pathway that their identifiers have in BiGG, VMH, KEGG or MetaCyc, so a group may be only a fragment of its pathway.

1. Hydroxyacylglutathione hydrolase, EC 3.1.2.6
   H2O + (R)-S-Lactoylglutathione → Reduced glutathione + H+ + D-Lactate  (cytosol)
   Genes: WP_073104257.1

2. Lacaldehyde reductase (R-propane-1,2-diol forming), EC 1.1.1.77
   H+ + D-Lactaldehyde + NADH ⇌ (R)-Propane-1,2-diol + NAD+  (cytosol)
   Genes: WP_073107573.1

3. Methylglyoxal synthase, EC 4.2.3.3
   Dihydroxyacetone phosphate → Methylglyoxal + Phosphate  (cytosol)
   Genes: WP_073108457.1 or WP_073109102.1 or WP_073109273.1 (can also be spontaneous)

4. Aldose reductase (methylglyoxal), EC 1.1.1.-
   H+ + Methylglyoxal + NADPH → Acetol + NADP+  (cytosol)
   Genes: WP_073107423.1